Organism: Aliirhizobium wenxiniae. Proteins placed by automatic annotation (unreviewed entries).

Sub-pathway: (S)-allantoin from urate
Step 3 of 3: 2-oxo-4-hydroxy-4-carboxy-5-ureidoimidazoline decarboxylase (EC 4.1.1.97). Genes: HNQ72_000966 (A0A7X0CYD6)
  5-hydroxy-2-oxo-4-ureido-2,5-dihydro-1H-imidazole-5-carboxylate + H(+) = (S)-allantoin + CO2 [RHEA:26301]

Pathway: urate degradation (purine metabolism) in Aliirhizobium wenxiniae.
